MapMan bin: Cell cycle organisation > organellar DNA replication > DNA recombination
Species: Brachypodium distachyon
Database: MapMan bin assignment (PLAZA 5.0)
Identifier: 13.5.7
Parent bin: Cell cycle organisation > organellar DNA replication
Child terms with annotated genes: Cell cycle organisation > organellar DNA replication > DNA recombination > recombination mediator (Whirly) (2); Cell cycle organisation > organellar DNA replication > DNA recombination > recombination mediator (RAD52) (3); Cell cycle organisation > organellar DNA replication > DNA recombination > Holliday junction resolvase (MOC1) (1)

Cell cycle organisation > organellar DNA replication > DNA recombination > recombination mediator (Whirly) (2):
- LOC100824321 (single-stranded DNA-binding protein WHY1, chloroplastic)
- LOC100825843 (single-stranded DNA-binding protein WHY2, mitochondrial)

Cell cycle organisation > organellar DNA replication > DNA recombination > recombination mediator (RAD52) (3):
LOC100828030, LOC100842020, LOC100825351

Cell cycle organisation > organellar DNA replication > DNA recombination > Holliday junction resolvase (MOC1) (1):
LOC100835936
